# Protein homeostasis > ubiquitin-proteasome system > 26S proteasome > 20S core particle > alpha-type components > component alpha type-2

Organism: Lolium perenne
Source: MapMan bin assignment (PLAZA 5.0)

Genes assigned to this bin (2):
- V3.Lp_chr6_0G12230
- V3.Lp_chr3_0G16406

Identifier: 19.2.5.1.1.2
Parent bin: Protein homeostasis > ubiquitin-proteasome system > 26S proteasome > 20S core particle > alpha-type components
